Cholesterol metabolism in Galemys pyrenaicus

Class: Steroid metabolism. Proteins placed by automatic annotation (unreviewed entries).

Member: cholesterol monooxygenase (side-chain-cleaving) (EC 1.14.15.6). Genes: J0S82_006326 (A0A8J6A9D8)
  2 reduced [adrenodoxin] + cholesterol + O2 + 2 H(+) = (22R)-hydroxycholesterol + 2 oxidized [adrenodoxin] + H2O [RHEA:34335]
  (20R,22R)-20,22-dihydroxycholesterol + 2 reduced [adrenodoxin] + O2 + 2 H(+) = 4-methylpentanal + pregnenolone + 2 oxidized [adrenodoxin] + 2 H2O [RHEA:34343]
  6 reduced [adrenodoxin] + cholesterol + 3 O2 + 6 H(+) = 4-methylpentanal + pregnenolone + 6 oxidized [adrenodoxin] + 4 H2O [RHEA:35739]
Member. Genes: J0S82_007028 (A0A8J6DLV0)
  cholesterol(in) = cholesterol(out) [RHEA:39747]
Member: adrenodoxin-NADP(+) reductase (EC 1.18.1.6); ferredoxin--NAD(P)(+) reductase (naphthalene dioxygenase ferredoxin-specific) (EC 1.18.1.7); ferredoxin--NADP(+) reductase (EC 1.18.1.2). Genes: J0S82_014811 (A0A8J6DIH1)
  2 reduced [adrenodoxin] + NADP(+) + H(+) = 2 oxidized [adrenodoxin] + NADPH [RHEA:42312]
  2 reduced [2Fe-2S]-[ferredoxin] + NADP(+) + H(+) = 2 oxidized [2Fe-2S]-[ferredoxin] + NADPH [RHEA:20125]
Member: glucosylceramidase (EC 3.2.1.45); galactosylceramidase (EC 3.2.1.46). Genes: J0S82_016744 (A0A8J6DS67)
  1-(beta-D-galactosyl)-N-dodecanoylsphing-4-enine + cholesterol = cholesteryl 3-beta-D-galactoside + N-dodecanoylsphing-4-enine [RHEA:70255]
  a beta-D-galactosyl-(1<->1')-N-acylsphing-4-enine + cholesterol = cholesteryl 3-beta-D-galactoside + an N-acylsphing-4-enine [RHEA:70235]
  a beta-D-glucosyl-(1<->1')-N-acylsphing-4-enine + H2O = an N-acylsphing-4-enine + D-glucose [RHEA:13269]
  a beta-D-glucosyl-(1<->1')-N-acylsphing-4-enine + cholesterol = cholesteryl 3-beta-D-glucoside + an N-acylsphing-4-enine [RHEA:58264]
  a beta-D-galactosyl-(1<->1')-N-acylsphing-4-enine + H2O = D-galactose + an N-acylsphing-4-enine [RHEA:14297]
  beta-D-glucosyl-N-(9Z-octadecenoyl)-sphing-4E-enine + cholesterol = N-(9Z-octadecenoyl)-sphing-4-enine + cholesteryl 3-beta-D-glucoside [RHEA:58324]
  cholesteryl 3-beta-D-glucoside + H2O = cholesterol + D-glucose [RHEA:11956]
  beta-D-xylosyl-(1<->1')-N-(9Z-octadecenoyl)-sphing-4-enine + cholesterol = cholesteryl 3-beta-D-xyloside + N-(9Z-octadecenoyl)-sphing-4-enine [RHEA:70251]
  beta-D-glucosyl-(1<->1)-N-octadecanoylsphing-4-enine + cholesterol = cholesteryl 3-beta-D-glucoside + N-octadecanoylsphing-4-enine [RHEA:70311]
  beta-D-glucosyl-N-octanoylsphing-4E-enine + cholesterol = N-octanoylsphing-4-enine + cholesteryl 3-beta-D-glucoside [RHEA:70303]
  beta-D-glucosyl-(1<->1')-N-(15Z-tetracosenoyl)-sphing-4-enine + cholesterol = N-(15Z-tetracosenoyl)-sphing-4-enine + cholesteryl 3-beta-D-glucoside [RHEA:70315]
  beta-D-glucosyl-N-dodecanoylsphing-4-enine + cholesterol = N-dodecanoylsphing-4-enine + cholesteryl 3-beta-D-glucoside [RHEA:70307]
  a beta-D-xylosyl-(1<->1')-N-acylsphing-4-enine + cholesterol = cholesteryl 3-beta-D-xyloside + an N-acylsphing-4-enine [RHEA:70239]
